Regulon: Eucgr.H00174 targets
Species: Eucalyptus grandis
Database: PlantRegMap
Method: promoter scan with the factor's binding motif, no further support

Genes with the motif in their promoter (418):
Eucgr.J00880, Eucgr.J01372, Eucgr.D00901, Eucgr.J01502, Eucgr.L03738, Eucgr.C04139, Eucgr.H00823, Eucgr.I00780, Eucgr.E00650, Eucgr.D00428, Eucgr.F01871, Eucgr.F03231, Eucgr.I01692, Eucgr.L02133, Eucgr.H00086, Eucgr.J01586, Eucgr.J01862, Eucgr.D00956, Eucgr.C02607, Eucgr.E03517, Eucgr.A00274, Eucgr.F00955, Eucgr.F02258, Eucgr.H00922, Eucgr.G01269,
Eucgr.E00934, Eucgr.B01596, Eucgr.B02320, Eucgr.C03779, Eucgr.K02228, Eucgr.G00771, Eucgr.B02229, Eucgr.A01147, Eucgr.E00084, Eucgr.J02978, Eucgr.L02563, Eucgr.A01785, Eucgr.J00832, Eucgr.J01569, Eucgr.I02403, Eucgr.C04312, Eucgr.G03175, Eucgr.G00989, Eucgr.G00081, Eucgr.F03192, Eucgr.H04086, Eucgr.L02917, Eucgr.K02548, Eucgr.I01649, Eucgr.C02765,
Eucgr.K01849, Eucgr.I00172, Eucgr.H03158, Eucgr.B02890, Eucgr.I00828, Eucgr.C02947, Eucgr.G01196, Eucgr.G00635, Eucgr.A00867, Eucgr.I01620, Eucgr.G00636, Eucgr.C01995, Eucgr.H04131, Eucgr.F02317, Eucgr.H01201, Eucgr.A01265, Eucgr.C00856, Eucgr.G02303, Eucgr.B01476, Eucgr.E02752, Eucgr.E00456, Eucgr.B02144, Eucgr.G00313, Eucgr.F02074, Eucgr.H00243,
Eucgr.L03275, Eucgr.E00193, Eucgr.L03342, Eucgr.I02227, Eucgr.H02456, Eucgr.K03363, Eucgr.F03038, Eucgr.G00316, Eucgr.K02061, Eucgr.H00587, Eucgr.L00643, Eucgr.F03039, Eucgr.C02760, Eucgr.C01177, Eucgr.K00776, Eucgr.A02178, Eucgr.G02733, Eucgr.G00393, Eucgr.A01549, Eucgr.A00613, Eucgr.B02878, Eucgr.H02082, Eucgr.G00060, Eucgr.J02610, Eucgr.J00084,
Eucgr.B03054, Eucgr.I00057, Eucgr.C02925, Eucgr.B03691, Eucgr.A02508, Eucgr.B02276, Eucgr.J00813, Eucgr.E04183, Eucgr.D02651, Eucgr.F03644, Eucgr.F01915, Eucgr.H00925, Eucgr.G03278, Eucgr.B00741, Eucgr.G01348, Eucgr.E04307, Eucgr.I01097, Eucgr.J01282, Eucgr.C04266, Eucgr.D00632, Eucgr.B02278, Eucgr.B03378, Eucgr.B03534, Eucgr.E00217, Eucgr.K01342,
Eucgr.J01555, Eucgr.G01442, Eucgr.H02386, Eucgr.G00622, Eucgr.C03291, Eucgr.K00103, Eucgr.D00865, Eucgr.G00640, Eucgr.A02130, Eucgr.I01525, Eucgr.I01441, Eucgr.A01071, Eucgr.F00458, Eucgr.B00942, Eucgr.F01870, Eucgr.I01267, Eucgr.H04226, Eucgr.H00174, Eucgr.H03375, Eucgr.J00615, Eucgr.J02180, Eucgr.C01007, Eucgr.J02036, Eucgr.F04377, Eucgr.G01343,
Eucgr.C00859, Eucgr.L00922, Eucgr.C00905, Eucgr.F04485, Eucgr.J00327, Eucgr.F00613, Eucgr.J01578, Eucgr.J01005, Eucgr.J01573, Eucgr.K00383, Eucgr.G02490, Eucgr.C03671, Eucgr.E02420, Eucgr.I01007, Eucgr.F04096, Eucgr.D00552, Eucgr.A02481, Eucgr.J00418, Eucgr.G01765, Eucgr.C00026, Eucgr.E00287, Eucgr.F03986, Eucgr.L00781, Eucgr.H02689, Eucgr.G00639,
Eucgr.B03705, Eucgr.G02115, Eucgr.F00095, Eucgr.L02492, Eucgr.H02969, Eucgr.B03824, Eucgr.E01218, Eucgr.J01036, Eucgr.D00471, Eucgr.K02605, Eucgr.I02450, Eucgr.E04240, Eucgr.F03482, Eucgr.J02413, Eucgr.B03590, Eucgr.I00234, Eucgr.K03527, Eucgr.J02792, Eucgr.H02020, Eucgr.B03777, Eucgr.E01609, Eucgr.G02747, Eucgr.I01153, Eucgr.C02733, Eucgr.G00512,
Eucgr.K02521, Eucgr.K00540, Eucgr.F00044, Eucgr.H03259, Eucgr.F04314, Eucgr.B03307, Eucgr.F03216, Eucgr.B01020, Eucgr.I01440, Eucgr.C03289, Eucgr.B00462, Eucgr.B03232, Eucgr.J01558, Eucgr.F02083, Eucgr.B03797, Eucgr.G00647, Eucgr.G00953, Eucgr.E03807, Eucgr.I02232, Eucgr.D01925, Eucgr.I02095, Eucgr.J01553, Eucgr.I01725, Eucgr.A00349, Eucgr.E00445,
Eucgr.F00922, Eucgr.F02049, Eucgr.K02544, Eucgr.K02229, Eucgr.K03602, Eucgr.D00755, Eucgr.F01063, Eucgr.I01516, Eucgr.H01209, Eucgr.I00631, Eucgr.B00630, Eucgr.F04340, Eucgr.F01818, Eucgr.E02954, Eucgr.D00713, Eucgr.K03384, Eucgr.H01610, Eucgr.H02641, Eucgr.D01988, Eucgr.I01443, Eucgr.K03153, Eucgr.J00814, Eucgr.I01738, Eucgr.G02720, Eucgr.J00394,
Eucgr.L02807, Eucgr.I01621, Eucgr.I01648, Eucgr.G02878, Eucgr.C00861, Eucgr.C02080, Eucgr.A00494, Eucgr.K02727, Eucgr.H00747, Eucgr.I01386, Eucgr.C01055, Eucgr.F00103, Eucgr.K03565, Eucgr.F01612, Eucgr.H04736, Eucgr.C04300, Eucgr.J01095, Eucgr.B02371, Eucgr.I01062, Eucgr.H00075, Eucgr.C00857, Eucgr.E03997, Eucgr.K03390, Eucgr.G02990, Eucgr.F00497,
Eucgr.I01105, Eucgr.J03055, Eucgr.G00353, Eucgr.L03270, Eucgr.B00636, Eucgr.I02256, Eucgr.F00456, Eucgr.I01292, Eucgr.H00337, Eucgr.F04028, Eucgr.D02269, Eucgr.L03206, Eucgr.E00577, Eucgr.D01874, Eucgr.J00259, Eucgr.F01854, Eucgr.F00897, Eucgr.A00850, Eucgr.B02150, Eucgr.K00264, Eucgr.G02771, Eucgr.J01223, Eucgr.A00908, Eucgr.F01589, Eucgr.D01761,
Eucgr.D00685, Eucgr.J00056, Eucgr.I00218, Eucgr.F02822, Eucgr.A00210, Eucgr.E03511, Eucgr.A01775, Eucgr.B00401, Eucgr.D01202, Eucgr.D01205, Eucgr.K03077, Eucgr.J03112, Eucgr.B03575, Eucgr.L03336, Eucgr.G01719, Eucgr.H01604, Eucgr.C02946, Eucgr.B01378, Eucgr.C03388, Eucgr.H00812, Eucgr.J01504, Eucgr.D02536, Eucgr.H03309, Eucgr.H03284, Eucgr.F01853,
Eucgr.C00652, Eucgr.F02250, Eucgr.G01186, Eucgr.F01986, Eucgr.B02078, Eucgr.F02079, Eucgr.F02653, Eucgr.J01576, Eucgr.E00124, Eucgr.B02173, Eucgr.H00672, Eucgr.H02516, Eucgr.L02923, Eucgr.H03571, Eucgr.D00887, Eucgr.F03424, Eucgr.F01920, Eucgr.I01388, Eucgr.I00821, Eucgr.I00068, Eucgr.G03364, Eucgr.C00643, Eucgr.K00407, Eucgr.F02319, Eucgr.C00550,
Eucgr.E01260, Eucgr.E01051, Eucgr.C00785, Eucgr.G02658, Eucgr.D00856, Eucgr.H04126, Eucgr.L01323, Eucgr.D01857, Eucgr.I02606, Eucgr.A02590, Eucgr.J02136, Eucgr.F04329, Eucgr.E02609, Eucgr.D00420, Eucgr.K02183, Eucgr.F03568, Eucgr.H04673, Eucgr.I02449, Eucgr.B00212, Eucgr.J02833, Eucgr.C00829, Eucgr.C01604, Eucgr.D00622, Eucgr.D00848, Eucgr.H02828,
Eucgr.H02486, Eucgr.E00290, Eucgr.C02284, Eucgr.C02841, Eucgr.F01563, Eucgr.F00928, Eucgr.H02392, Eucgr.K02308, Eucgr.H03812, Eucgr.E00075, Eucgr.B03469, Eucgr.F00879, Eucgr.H04230, Eucgr.C00405, Eucgr.K02709, Eucgr.J01580, Eucgr.J00949, Eucgr.H00460, Eucgr.G00002, Eucgr.E03252, Eucgr.E01057, Eucgr.D00680, Eucgr.I01274, Eucgr.E00914, Eucgr.D00416,
Eucgr.C02650, Eucgr.K00328, Eucgr.A01774, Eucgr.J03011, Eucgr.G03148, Eucgr.F03286, Eucgr.I00373, Eucgr.F02538, Eucgr.B00446, Eucgr.K02121, Eucgr.F00601, Eucgr.A01529, Eucgr.B03517, Eucgr.I02038, Eucgr.A01316, Eucgr.H02878, Eucgr.H00041, Eucgr.J02039
